Roseitalea-porphyridii (paromita98/RECONSTRUCTION-OF-GENOME-SCALE-METABOLIC-MODEL): beta-(1,4)-mannan degradation
Organism: Roseitalea porphyridii
3 reactions.

1. D-mannose-6-phosphate aldose-ketose-isomerase (rxn00559_c0), EC 5.3.1.8
   D-mannose-6-phosphate <=> D-fructose-6-phosphate  (cytosol)
   KEGG R00772; MetaNetX MNXR106679

2. D-Mannose 6-phosphate 1,6-phosphomutase (rxn01329_c0), EC 5.4.2.8, 2.7.5.7
   D-mannose-6-phosphate <=> D-Mannose1-phosphate  (cytosol)
   KEGG R01818; MetaNetX MNXR101729

3. D-mannose-6-phosphate aldose-ketose-isomerase (rxn15270_c0), EC 5.3.1.8
   D-mannose-6-phosphate <=> 6-O-phosphonato-beta-D-fructofuranose  (cytosol)